# Protein degradation > peptide tagging > Related-to-Ubiquitin (RUB/NEDD8)-anchor modification (neddylation) > RUB conjugation E2 protein (RCE1)

Organism: Ostreococcus lucimarinus
Source: MapMan bin assignment (Mercator4 X4, Ensembl Plants 39)

Genes assigned to this bin (1):
- OSTLU_12468 (hypothetical protein)

Identifier: 19.4.3.5
Parent bin: Protein degradation > peptide tagging > Related-to-Ubiquitin (RUB/NEDD8)-anchor modification (neddylation)
